Pentose phosphate pathway in Psychromonas hadalis ATCC BAA 638
Subsystem of EMBL GEMs Psychromonas hadalis ATCC BAA 638, a genome-scale metabolic model of Psychromonas hadalis ATCC BAA 638. It holds 12 reactions and 13 genes.
The model file names no subsystems; reactions are grouped by the subsystem or pathway that their identifiers have in BiGG, VMH, KEGG or MetaCyc, so a group may be only a fragment of its pathway.

1. Glucose 6-phosphate dehydrogenase, EC 1.1.1.49
   D-Glucose 6-phosphate + Nicotinamide adenine dinucleotide phosphate <=> 6-phospho-D-glucono-1,5-lactone + H+ + Nicotinamide adenine dinucleotide phosphate - reduced  (cytosol)

2. 6-phosphogluconolactonase, EC 3.1.1.31
   6-phospho-D-glucono-1,5-lactone + H2O => 6-Phospho-D-gluconate + H+  (cytosol)
   Genes: WP_022943014.1

3. 6-phosphogluconate dehydratase, EC 4.2.1.12
   6-Phospho-D-gluconate => 2-Dehydro-3-deoxy-D-gluconate 6-phosphate + H2O  (cytosol)
   Genes: WP_022942356.1

4. 2-dehydro-3-deoxy-phosphogluconate aldolase, EC 4.1.2.55
   2-Dehydro-3-deoxy-D-gluconate 6-phosphate => Glyceraldehyde 3-phosphate + Pyruvate  (cytosol)
   Genes: WP_022941346.1 or WP_022942303.1 or WP_022942357.1

5. Transaldolase, EC 2.2.1.2
   Glyceraldehyde 3-phosphate + Sedoheptulose 7-phosphate <=> D-Erythrose 4-phosphate + D-Fructose 6-phosphate  (cytosol)
   Genes: WP_022941624.1

6. Sedoheptulose 1,7-bisphosphate D-glyceraldehyde-3-phosphate-lyase, EC 4.1.2.13
   Sedoheptulose 1,7-bisphosphate <=> Dihydroxyacetone phosphate + D-Erythrose 4-phosphate  (cytosol)
   Genes: WP_022942370.1

7. Transketolase, EC 2.2.1.1
   D-Erythrose 4-phosphate + D-Xylulose 5-phosphate <=> D-Fructose 6-phosphate + Glyceraldehyde 3-phosphate  (cytosol)
   Genes: WP_022941616.1 or WP_022942542.1

8. Transketolase, EC 2.2.1.1
   Alpha-D-Ribose 5-phosphate + D-Xylulose 5-phosphate <=> Glyceraldehyde 3-phosphate + Sedoheptulose 7-phosphate  (cytosol)
   Genes: WP_022941616.1 or WP_022942542.1

9. Phosphofructokinase (s7p), EC 2.7.1.11
   ATP + Sedoheptulose 7-phosphate => ADP + H+ + Sedoheptulose 1,7-bisphosphate  (cytosol)
   Genes: WP_022942186.1

10. Phosphogluconate dehydrogenase, EC 1.1.1.44
   6-Phospho-D-gluconate + Nicotinamide adenine dinucleotide phosphate => CO2 + Nicotinamide adenine dinucleotide phosphate - reduced + D-Ribulose 5-phosphate  (cytosol)
   Genes: WP_022942351.1

11. Ribulose 5-phosphate 3-epimerase, EC 5.1.3.1
   D-Ribulose 5-phosphate <=> D-Xylulose 5-phosphate  (cytosol)
   Genes: WP_022939842.1

12. Ribose-5-phosphate isomerase, EC 5.3.1.6
   Alpha-D-Ribose 5-phosphate <=> D-Ribulose 5-phosphate  (cytosol)
   Genes: WP_022941450.1